glycine biosynthesis

Organism: Spirodela polyrhiza
Source: SpirodelaCyc enzyme list, placed on PMN pathways by enzyme name (computationally predicted pathway/genome database)

Steps:
1. L-glutamate + glyoxylate <=> 2-oxoglutarate + glycine (EC 2.6.1.4; GLYCINE-AMINOTRANSFERASE-RXN)
   enzyme: glycine transaminase, encoded by SPIPO3G0055400, SPIPO27G0002800
2. glyoxylate + L-serine <=> glycine + hydroxypyruvate (EC 2.6.1.45; SERINE-GLYOXYLATE-AMINOTRANSFERASE-RXN)
   enzyme: serine-glyoxylate aminotransferase, encoded by SPIPO3G0055400
3. L-threonine <=> glycine + acetaldehyde (EC 4.1.2.48, 4.1.2.5; THREONINE-ALDOLASE-RXN)
   enzyme: threonine aldolase, encoded by SPIPO1G0004800
4. L-serine + a tetrahydrofolate <=> glycine + a 5,10-methylenetetrahydrofolate + H2O (EC 2.1.2.1; GLYOHMETRANS-RXN)
   enzyme: 5,10-methylenetetrahydrofolate:glycine hydroxymethyltransferase, encoded by SPIPO0G0024200, SPIPO0G0096900, SPIPO2G0125300, SPIPO13G0029600, SPIPO7G0041200, SPIPO15G0032200

Genes (9): SPIPO3G0055400, SPIPO27G0002800, SPIPO1G0004800, SPIPO0G0024200, SPIPO0G0096900, SPIPO2G0125300, SPIPO13G0029600, SPIPO7G0041200, SPIPO15G0032200

Identifier: GLYSYN2-PWY
Pathway class: Glycine Biosynthesis
Linked pathways: L-threonine -> L-threonine biosynthesis; L-serine -> L-serine biosynthesis I
Evidence in the reference record: computational

Summary (from the reference record of this pathway):
In plants, glycine can be generated from at least three routes. One involves serine hydroxymethyltransferase. Serine hydroxymethyltransferase catalyzes a reversible reaction, the interconversion of serine and glycine. The reaction equilibrium slightly favors glycine production. In leaves, during photorespiration when the high concentration of glycine is produced, the reaction is driven towards serine biosynthesis. In roots and other non-photorespiratory tissues, the enzyme more likely contributes to glycine biosynthesis. The Arabidopsis genome has at least five predicted serine hydroxymethyltransferase genes. Two of them have mitochondrial targeting signals, and the other three don't have any organelle targeting signals and probably cytosolic[PMID 10806255]. However, their molecular functions and in vivo roles remain to be characterized. Another route of glycine biosynthesis is via threonine aldolase, which converts threonine to glycine and acetaldehyde. There are two genes in Arabidopsis encoding functional threonine aldolase. Knock-out mutants of THA1 have a 50-fold buildup of threonine and a 50% decrease of glycine content in seedlings. Knock-out mutants of THA2 is lethal. The THA2 mutant can be rescued by overproduction of threonine deaminase, another route of threonine degradation, indicating that over-accumulation of threonine rather than the decrease of glycine causes the lethal phenotype. It also indicates that glycine production via the threonine aldolase route is not essential in Arabidopsis[PMID 17172352]. Glycine can also be produced from glyoxylate by glyoxylate aminotransferase. There are at least two distinct types of glyoxylate aminotransferase activities in plants. One has primarily serine:glyoxylate aminotransferase activity, the other exhibits primarily glutamate:glyoxylate aminotransferase activity. In Arabidopsis, a single gene, AGT1, encodes the former enzyme, whereas two genes AOAT1 (GGAT1) and AOAT2 (GGAT2) are responsible for the later enzyme activity. Mutations of AGT1 or AOAT1 indicate that both genes are important for photorespiration in the peroxisome[PMID 11309139, 12631323].
